ABC transporters - Salinimicrobium tongyeongense
KEGG pathway sahn02010
Organism: Salinimicrobium tongyeongense (Prokaryotes > Bacteria > Bacteroidota > Salinimicrobium)
Genes are placed on KEGG's reference pathway by orthology. The organism may not use every step.
Only part of this genome's gene assignments is listed here.
Class: Environmental Information Processing > Membrane transport

Interactions and regulation (reference wiring, genes placed by orthology)
- Key: -> activation, -| inhibition, => induced expression, =| repressed expression, --- binding, -+- dissociation, ..> indirect effect, -/- lost interaction, ... state change.
- Orthophosphate is linked to the complex of pstB + pstA + pstC + JRG66_01875 [pstS] (relation type not given)
- Lipopolysaccharide is linked to JRG66_01750 [wzt] (relation type not given)
- Lipoprotein is linked to the complex of JRG66_14440 [lolD] + JRG66_03870 [lolC_E_F]/JRG66_07640 [lolC_E_F] (relation type not given)
- Lipopolysaccharide is linked to the complex of lptB + JRG66_03570 [lptG] + JRG66_00735 [lptF] (relation type not given)
- Phospholipid is linked to the complex of JRG66_09840 [mlaF]/JRG66_12135 [mlaF] + JRG66_09845 [mlaE]/JRG66_12140 [mlaE] + JRG66_12130 [mlaD]/JRG66_14845 [mlaD] (relation type not given)

Genes
- pstB (JRG66_01860): phosphate ABC transporter ATP-binding protein [K02036; EC 7.3.2.1]
- pstC (JRG66_01870): phosphate ABC transporter permease subunit PstC [K02037]
- pstA (JRG66_01865): phosphate ABC transporter permease PstA [K02038]
- JRG66_01875: PstS family phosphate ABC transporter substrate-binding protein [K02040]
- JRG66_09840: ATP-binding cassette domain-containing protein [K02065]
- JRG66_12135: ATP-binding cassette domain-containing protein [K02065]
- JRG66_09845: ABC transporter permease [K02066]
- JRG66_12140: ABC transporter permease [K02066]
- JRG66_12130: MCE family protein [K02067]
- JRG66_14845: MCE family protein [K02067]
- lptB (JRG66_12315): LPS export ABC transporter ATP-binding protein [K06861; EC 7.5.2.5]
- JRG66_00735: LptF\/LptG family permease [K07091]
- JRG66_01750: ABC transporter ATP-binding protein [K09691; EC 7.5.2.14]
- JRG66_03870: ABC transporter permease [K09808]
- JRG66_07640: ABC transporter permease [K09808]
- JRG66_14440: ABC transporter ATP-binding protein [K09810; EC 7.6.2.-]
- JRG66_05790: ABC transporter permease [K09811]
- JRG66_03915: ATP-binding cassette domain-containing protein [K09812]
- JRG66_11125: ABC transporter ATP-binding protein [K11085; EC 7.5.2.6]
- JRG66_03570: LptF\/LptG family permease [K11720]
- JRG66_12385: ABC transporter ATP-binding protein [K18889]
- JRG66_10370: ABC transporter ATP-binding protein [K18890]
